Organism: Peteryoungia desertarenae ADMK78, genome GCF_005860795.2 (Alphaproteobacteria); 5 of 8 orthologous groups of one pathway present.

- UbiE, Ubiquinone/menaquinone biosynthesis C-methylase UbiE/MenG (COG2226): FE840_RS02705 (WP_138287365.1, 293 aa), FE840_RS02950 (WP_138287319.1, 260 aa), FE840_RS06265 (WP_138285692.1, 258 aa), FE840_RS11920 (WP_138289626.1, 213 aa), FE840_RS15665 (WP_138286413.1, 222 aa), FE840_RS15690 (WP_138286418.1, 334 aa), FE840_RS18770 (WP_138289815.1, 205 aa)
- CypX, Cytochrome P450 (COG2124; EC 1.14.14.46): FE840_RS04690 (WP_138286786.1, 484 aa), FE840_RS09740 (WP_171033746.1, 441 aa), FE840_RS11380 (WP_138289116.1, 414 aa)
  a C2-C8-saturated long-chain fatty acyl-[ACP] + 2 reduced [flavodoxin] + 3 O2 = 6-carboxyhexanoyl-[ACP] + a fatty aldehyde + 2 oxidized [flavodoxin] + 3 H2O + 3 H(+)
- BioF, 7-keto-8-aminopelargonate synthetase (COG0156; EC 2.3.1.47): FE840_RS02375 (WP_138288571.1, 405 aa), FE840_RS03125 (WP_138287279.1, 404 aa), FE840_RS15925 (WP_138286480.1, 395 aa), FE840_RS19025 (WP_138289217.1, 424 aa)
  6-carboxyhexanoyl-[ACP] + L-alanine + H(+) = (8S)-8-amino-7-oxononanoate + holo-[ACP] + CO2
- BioA, Adenosylmethionine-8-amino-7-oxononanoate aminotransferase (COG0161; EC 2.6.1.62): FE840_RS10395 (WP_138288165.1, 457 aa), FE840_RS16725 (WP_138287757.1, 442 aa)
  (8S)-8-amino-7-oxononanoate + S-adenosyl-L-methionine = S-adenosyl-4-methylsulfanyl-2-oxobutanoate + (7R,8S)-7,8-diammoniononanoate
- BirA2, Biotin-protein ligase (COG0340; EC 6.3.4.15): FE840_RS11535 (WP_138289395.1, 251 aa)
  biotin + L-lysyl-[protein] + ATP = N(6)-biotinyl-L-lysyl-[protein] + AMP + diphosphate + H(+)
Not found in this genome: BioW (COG1424), BioD (COG0132), BioB (COG0502)

Pathway or system: Biotin biosynthesis.
